Gluconeogenesis in Rosa chinensis

Class: Carbohydrate biosynthesis. Proteins placed by automatic annotation (unreviewed entries).

Member: phosphoenolpyruvate carboxykinase (ATP) (EC 4.1.1.49). Genes: RchiOBHm_Chr7g0233021 (A0A2P6PG27), RchiOBHm_Chr5g0054131 (A0A2P6QG21), RchiOBHm_Chr2g0109711 (A0A2P6RPI3), RchiOBHm_Chr2g0109721 (A0A2P6RPI8), RchiOBHm_Chr1g0384481 (A0A2P6SPY0)
  oxaloacetate + ATP = phosphoenolpyruvate + ADP + CO2 [RHEA:18617]
